DNA damage response > nonhomologous end-joining (NHEJ) repair > Ku70-Ku80 helicase complex > component KU80
Eucalyptus grandis, MapMan bin assignment (PLAZA 5.0)

Identifier: 14.4.1.2
Parent bin: DNA damage response > nonhomologous end-joining (NHEJ) repair > Ku70-Ku80 helicase complex

Genes assigned to this bin (2):
- LOC104418464 (ATP-dependent DNA helicase 2 subunit KU80)
- LOC104444347 (ATP-dependent DNA helicase 2 subunit KU80)
